One subsystem of EMBL GEMs Lactobacillus rennini DSM 20253, a genome-scale metabolic model of Lactobacillus rennini DSM 20253: 101 reactions and 9 genes.
The model file names no subsystems; reactions are grouped by the subsystem or pathway that their identifiers have in BiGG, VMH, KEGG or MetaCyc, so a group may be only a fragment of its pathway.

1. Acyl-(acyl carrier protein):phosphate acyltransferase (C12:0)
   Dodecanoyl-ACP (n-C12:0ACP) + H+ + Phosphate → Acyl carrier protein + Dodecanoly-phosphate (n-C12:0)  (cytosol)
   Genes: WP_057873152.1

2. Acyl-phosphate:glycerol-3-phosphate acyltransferase (C12:0)
   Dodecanoly-phosphate (n-C12:0) + Glycerol 3-phosphate → 1-dodecanoyl-sn-glycerol 3-phosphate + H+ + Phosphate  (cytosol)
   Genes: WP_083485617.1

3. 1-tetradecanoyl-sn-glycerol 3-phosphate O-acyltransferase (n-C12:0), EC 2.3.1.51
   1-dodecanoyl-sn-glycerol 3-phosphate + Dodecanoyl-ACP (n-C12:0ACP) → Acyl carrier protein + 1,2-didodecanoyl-sn-glycerol 3-phosphate  (cytosol)

4. CDP-diacylglycerol synthetase (n-C12:0), EC 2.7.7.41
   CTP + H+ + 1,2-didodecanoyl-sn-glycerol 3-phosphate → CDP-1,2-didodecanoylglycerol + Diphosphate  (cytosol)
   Genes: WP_057874348.1

5. Phosphatidylglycerol synthase (n-C12:0), EC 2.7.8.5
   CDP-1,2-didodecanoylglycerol + Glycerol 3-phosphate → CMP + H+ + Phosphatidylglycerophosphate (didodecanoyl, n-C12:0)  (cytosol)

6. Phosphatidylserine syntase (n-C12:0), EC 2.7.8.8
   CDP-1,2-didodecanoylglycerol + L-Serine → CMP + H+ + Phosphatidylserine (didodecanoyl, n-C12:0)  (cytosol)

7. Phosphatidylserine decarboxylase (n-C12:0), EC 4.1.1.65
   H+ + Phosphatidylserine (didodecanoyl, n-C12:0) → CO2 + Phosphatidylethanolamine (didodecanoyl, n-C12:0)  (cytosol)

8. Acylphosphatase (C12:0)
   Dodecanoly-phosphate (n-C12:0) + H2O → Dodecanoate (n-C12:0) + 2 H+ + Phosphate  (cytosol)
   Genes: WP_057873947.1

9. Acyl-(acyl carrier protein):phosphate acyltransferase (C14:0)
   H+ + Myristoyl-ACP (n-C14:0ACP) + Phosphate → Acyl carrier protein + Tetradecanoyl-phosphate (n-C14:0)  (cytosol)
   Genes: WP_057873152.1

10. Acyl-phosphate:glycerol-3-phosphate acyltransferase (C14:0)
   Glycerol 3-phosphate + Tetradecanoyl-phosphate (n-C14:0) → 1-tetradecanoyl-sn-glycerol 3-phosphate + H+ + Phosphate  (cytosol)
   Genes: WP_083485617.1

11. 1-tetradecanoyl-sn-glycerol 3-phosphate O-acyltransferase (n-C14:0), EC 2.3.1.51
   1-tetradecanoyl-sn-glycerol 3-phosphate + Myristoyl-ACP (n-C14:0ACP) → Acyl carrier protein + 1,2-ditetradecanoyl-sn-glycerol 3-phosphate  (cytosol)

12. CDP-diacylglycerol synthetase (n-C14:0), EC 2.7.7.41
   CTP + H+ + 1,2-ditetradecanoyl-sn-glycerol 3-phosphate → CDP-1,2-ditetradecanoylglycerol + Diphosphate  (cytosol)
   Genes: WP_057874348.1

13. Phosphatidylglycerol synthase (n-C14:0)
   CDP-1,2-ditetradecanoylglycerol + Glycerol 3-phosphate → CMP + H+ + Phosphatidylglycerophosphate (ditetradecanoyl, n-C14:0)  (cytosol)

14. Phosphatidylserine syntase (n-C14:0)
   CDP-1,2-ditetradecanoylglycerol + L-Serine → CMP + H+ + Phosphatidylserine (ditetradecanoyl, n-C14:0)  (cytosol)

15. Phosphatidylserine decarboxylase (n-C14:0)
   H+ + Phosphatidylserine (ditetradecanoyl, n-C14:0) → CO2 + Phosphatidylethanolamine (ditetradecanoyl, n-C14:0)  (cytosol)

16. Acylphosphatase (C14:0)
   H2O + Tetradecanoyl-phosphate (n-C14:0) → 2 H+ + Phosphate + Tetradecanoate (n-C14:0)  (cytosol)
   Genes: WP_057873947.1

17. Acyl-(acyl carrier protein):phosphate acyltransferase (C14:1)
   H+ + Phosphate + Cis-tetradec-7-enoyl-[acyl-carrier protein] (n-C14:1) → Acyl carrier protein + Tetradecanoyl-phosphate (n-C14:1)  (cytosol)
   Genes: WP_057873152.1

18. Acylphosphatase (C14:1)
   H2O + Tetradecanoyl-phosphate (n-C14:1) → 2 H+ + Phosphate + Tetradecenoate (n-C14:1)  (cytosol)
   Genes: WP_057873947.1

19. 2-acyl-glycerophospho-ethanolamine acyltransferase (n-C14:1)
   2-Acyl-sn-glycero-3-phosphoethanolamine (n-C14:1) + ATP + Tetradecenoate (n-C14:1) → AMP + Phosphatidylethanolamine (ditetradec-7-enoyl, n-C14:1) + Diphosphate  (cytosol)

20. Acyl-(acyl carrier protein):phosphate acyltransferase (C16:0)
   H+ + Palmitoyl-ACP (n-C16:0ACP) + Phosphate → Acyl carrier protein + Hexadecanoyl-phosphate (n-C16:0)  (cytosol)
   Genes: WP_057873152.1

21. Acyl-phosphate:glycerol-3-phosphate acyltransferase (C16:0)
   Glycerol 3-phosphate + Hexadecanoyl-phosphate (n-C16:0) → 1-hexadecanoyl-sn-glycerol 3-phosphate + H+ + Phosphate  (cytosol)
   Genes: WP_083485617.1

22. 1-hexadecanoyl-sn-glycerol 3-phosphate O-acyltransferase (n-C16:0), EC 2.3.1.51
   1-hexadecanoyl-sn-glycerol 3-phosphate + Palmitoyl-ACP (n-C16:0ACP) → Acyl carrier protein + 1,2-dihexadecanoyl-sn-glycerol 3-phosphate  (cytosol)

23. CDP-diacylglycerol synthetase (n-C16:0), EC 2.7.7.41
   CTP + H+ + 1,2-dihexadecanoyl-sn-glycerol 3-phosphate → CDP-1,2-dihexadecanoylglycerol + Diphosphate  (cytosol)
   Genes: WP_057874348.1

24. Phosphatidylglycerol synthase (n-C16:0), EC 2.7.8.5
   CDP-1,2-dihexadecanoylglycerol + Glycerol 3-phosphate → CMP + H+ + Phosphatidylglycerophosphate (dihexadecanoyl, n-C16:0)  (cytosol)

25. Acylphosphatase (C16:0)
   H2O + Hexadecanoyl-phosphate (n-C16:0) → 2 H+ + Hexadecanoate (n-C16:0) + Phosphate  (cytosol)
   Genes: WP_057873947.1

26. 2-acyl-glycerophospho-ethanolamine acyltransferase (n-C16:0), EC 2.3.1.40
   2-Acyl-sn-glycero-3-phosphoethanolamine (n-C16:0) + ATP + Hexadecanoate (n-C16:0) → AMP + Phosphatidylethanolamine (dihexadecanoyl, n-C16:0) + Diphosphate  (cytosol)

27. Acyl-(acyl carrier protein):phosphate acyltransferase (C16:1)
   H+ + Cis-hexadec-9-enoyl-[acyl-carrier protein] (n-C16:1) + Phosphate → Acyl carrier protein + Hexadecanoyl-phosphate (n-C16:1)  (cytosol)
   Genes: WP_057873152.1

28. Acyl-phosphate:glycerol-3-phosphate acyltransferase (C16:1)
   Glycerol 3-phosphate + Hexadecanoyl-phosphate (n-C16:1) → 1-hexadec-9-enoyl-sn-glycerol 3-phosphate + H+ + Phosphate  (cytosol)
   Genes: WP_083485617.1

29. 1-hexadec-7-enoyl-sn-glycerol 3-phosphate O-acyltransferase (n-C16:1), EC 2.3.1.51
   1-hexadec-9-enoyl-sn-glycerol 3-phosphate + Cis-hexadec-9-enoyl-[acyl-carrier protein] (n-C16:1) → Acyl carrier protein + 1,2-dihexadec-9-enoyl-sn-glycerol 3-phosphate  (cytosol)

30. CDP-diacylglycerol synthetase (n-C16:1), EC 2.7.7.41
   CTP + H+ + 1,2-dihexadec-9-enoyl-sn-glycerol 3-phosphate → CDP-1,2-dihexadec-9-enoylglycerol + Diphosphate  (cytosol)
   Genes: WP_057874348.1

31. Phosphatidylserine syntase (n-C16:1), EC 2.7.8.8
   CDP-1,2-dihexadec-9-enoylglycerol + L-Serine → CMP + H+ + Phosphatidylserine (dihexadec-9-enoyl, n-C16:1)  (cytosol)

32. Phosphatidylserine decarboxylase (n-C16:1), EC 4.1.1.65
   H+ + Phosphatidylserine (dihexadec-9-enoyl, n-C16:1) → CO2 + Phosphatidylethanolamine (dihexadec-9enoyl, n-C16:1)  (cytosol)

33. Acyl-(acyl carrier protein):phosphate acyltransferase (C18:0)
   H+ + Octadecanoyl-ACP (n-C18:0ACP) + Phosphate → Acyl carrier protein + Octadecanoyl-phosphate (n-C18:0)  (cytosol)
   Genes: WP_057873152.1

34. Acyl-phosphate:glycerol-3-phosphate acyltransferase (C18:0)
   Glycerol 3-phosphate + Octadecanoyl-phosphate (n-C18:0) → 1-octadecanoyl-sn-glycerol 3-phosphate + H+ + Phosphate  (cytosol)
   Genes: WP_083485617.1

35. 1-octadecanoyl-sn-glycerol 3-phosphate O-acyltransferase (n-C18:0), EC 2.3.1.51
   1-octadecanoyl-sn-glycerol 3-phosphate + Octadecanoyl-ACP (n-C18:0ACP) → Acyl carrier protein + 1,2-dioctadecanoyl-sn-glycerol 3-phosphate  (cytosol)

36. CDP-diacylglycerol synthetase (n-C18:0), EC 2.7.7.41
   CTP + H+ + 1,2-dioctadecanoyl-sn-glycerol 3-phosphate → CDP-1,2-dioctadecanoylglycerol + Diphosphate  (cytosol)
   Genes: WP_057874348.1

37. Phosphatidylglycerol synthase (n-C18:0), EC 2.7.8.5
   CDP-1,2-dioctadecanoylglycerol + Glycerol 3-phosphate → CMP + H+ + Phosphatidylglycerophosphate (dioctadecanoyl, n-C18:0)  (cytosol)

38. Phosphatidylserine syntase (n-C18:0), EC 2.7.8.8
   CDP-1,2-dioctadecanoylglycerol + L-Serine → CMP + H+ + Phosphatidylserine (dioctadecanoyl, n-C18:0)  (cytosol)

39. Phosphatidylserine decarboxylase (n-C18:0), EC 4.1.1.65
   H+ + Phosphatidylserine (dioctadecanoyl, n-C18:0) → CO2 + Phosphatidylethanolamine (dioctadecanoyl, n-C18:0)  (cytosol)

40. Acylphosphatase (C18:0)
   H2O + Octadecanoyl-phosphate (n-C18:0) → 2 H+ + Octadecanoate (n-C18:0) + Phosphate  (cytosol)
   Genes: WP_057873947.1

41. Acyl-(acyl carrier protein):phosphate acyltransferase (C18:1)
   H+ + Cis-octadec-11-enoyl-[acyl-carrier protein] (n-C18:1) + Phosphate → Acyl carrier protein + Octadecanoyl-phosphate (n-C18:1)  (cytosol)
   Genes: WP_057873152.1

42. Acyl-phosphate:glycerol-3-phosphate acyltransferase (C18:1)
   Glycerol 3-phosphate + Octadecanoyl-phosphate (n-C18:1) → 1-octadec-11-enoyl-sn-glycerol 3-phosphate + H+ + Phosphate  (cytosol)
   Genes: WP_083485617.1

43. 1-octadec-7-enoyl-sn-glycerol 3-phosphate O-acyltransferase (n-C18:1), EC 2.3.1.51
   1-octadec-11-enoyl-sn-glycerol 3-phosphate + Cis-octadec-11-enoyl-[acyl-carrier protein] (n-C18:1) → Acyl carrier protein + 1,2-dioctadec-11-enoyl-sn-glycerol 3-phosphate  (cytosol)

44. CDP-diacylglycerol synthetase (n-C18:1), EC 2.7.7.41
   CTP + H+ + 1,2-dioctadec-11-enoyl-sn-glycerol 3-phosphate → CDP-1,2-dioctadec-11-enoylglycerol + Diphosphate  (cytosol)
   Genes: WP_057874348.1

45. Phosphatidylglycerol synthase (n-C18:1), EC 2.7.8.5
   CDP-1,2-dioctadec-11-enoylglycerol + Glycerol 3-phosphate → CMP + H+ + Phosphatidylglycerophosphate (dioctadec-11-enoyl, n-C18:1)  (cytosol)

46. Phosphatidylserine syntase (n-C18:1), EC 2.7.8.8
   CDP-1,2-dioctadec-11-enoylglycerol + L-Serine → CMP + H+ + Phosphatidylserine (dioctadec-11-enoyl, n-C18:1)  (cytosol)

47. Phosphatidylserine decarboxylase (n-C18:1), EC 4.1.1.65
   H+ + Phosphatidylserine (dioctadec-11-enoyl, n-C18:1) → CO2 + Phosphatidylethanolamine (dioctadec-11-enoyl, n-C18:1)  (cytosol)

48. Aldose reductase (acetol)
   Acetol + H+ + NADH → (R)-Propane-1,2-diol + NAD+  (cytosol)
   Genes: WP_057874334.1

49. Diacylglycerol kinase (n-C12:0)
   1,2-Diacyl-sn-glycerol (didodecanoyl, n-C12:0) + ATP → ADP + H+ + 1,2-didodecanoyl-sn-glycerol 3-phosphate  (cytosol)
   Genes: WP_057873269.1

50. Diacylglycerol kinase (n-C14:0)
   1,2-Diacyl-sn-glycerol (ditetradecanoyl, n-C14:0) + ATP → ADP + H+ + 1,2-ditetradecanoyl-sn-glycerol 3-phosphate  (cytosol)
   Genes: WP_057873269.1

51. Diacylglycerol kinase (n-C14:1)
   1,2-Diacyl-sn-glycerol (ditetradec-7-enoyl, n-C14:1) + ATP → ADP + H+ + 1,2-ditetradec-7-enoyl-sn-glycerol 3-phosphate  (cytosol)
   Genes: WP_057873269.1

52. Diacylglycerol kinase (n-C16:0), EC 2.7.1.107
   1,2-Diacyl-sn-glycerol (dihexadecanoyl, n-C16:0) + ATP → ADP + H+ + 1,2-dihexadecanoyl-sn-glycerol 3-phosphate  (cytosol)
   Genes: WP_057873269.1

53. Diacylglycerol kinase (n-C16:1)
   1,2-Diacyl-sn-glycerol (dihexadec-9-enoyl, n-C16:1) + ATP → ADP + H+ + 1,2-dihexadec-9-enoyl-sn-glycerol 3-phosphate  (cytosol)
   Genes: WP_057873269.1

54. Diacylglycerol kinase (n-C18:0)
   1,2-Diacyl-sn-glycerol (dioctadecanoyl, n-C18:0) + ATP → ADP + H+ + 1,2-dioctadecanoyl-sn-glycerol 3-phosphate  (cytosol)
   Genes: WP_057873269.1

55. Diacylglycerol kinase (n-C18:1)
   1,2-Diacyl-sn-glycerol (dioctadec-11-enoyl, n-C18:1) + ATP → ADP + H+ + 1,2-dioctadec-11-enoyl-sn-glycerol 3-phosphate  (cytosol)
   Genes: WP_057873269.1

56. Lysophospholipase L2 (2-acylglycerophosphotidate, n-C16:1)
   2-hexadec-9-enoyl-sn-glycerol 3-phosphate + H2O → Glycerol 3-phosphate + 2 H+ + Hexadecenoate (n-C16:1)  (cytosol)

57. Glycerol-3-phosphate acyltransferase (C12:0), EC 2.3.1.15
   Dodecanoyl-ACP (n-C12:0ACP) + Glycerol 3-phosphate → 1-dodecanoyl-sn-glycerol 3-phosphate + Acyl carrier protein  (cytosol)
   Genes: WP_057873152.1

58. Glycerol-3-phosphate acyltransferase (C14:0), EC 2.3.1.15
   Glycerol 3-phosphate + Myristoyl-ACP (n-C14:0ACP) → 1-tetradecanoyl-sn-glycerol 3-phosphate + Acyl carrier protein  (cytosol)
   Genes: WP_057873152.1

59. Glycerol-3-phosphate acyltransferase (C16:0), EC 2.3.1.15
   Glycerol 3-phosphate + Palmitoyl-ACP (n-C16:0ACP) → 1-hexadecanoyl-sn-glycerol 3-phosphate + Acyl carrier protein  (cytosol)
   Genes: WP_057873152.1 or WP_083485617.1

60. Glycerol-3-phosphate acyltransferase (C16:1), EC 2.3.1.15
   Glycerol 3-phosphate + Cis-hexadec-9-enoyl-[acyl-carrier protein] (n-C16:1) → 1-hexadec-9-enoyl-sn-glycerol 3-phosphate + Acyl carrier protein  (cytosol)
   Genes: WP_057873152.1 or WP_083485617.1

61. Glycerol-3-phosphate acyltransferase (C18:0), EC 2.3.1.15
   Glycerol 3-phosphate + Octadecanoyl-ACP (n-C18:0ACP) → 1-octadecanoyl-sn-glycerol 3-phosphate + Acyl carrier protein  (cytosol)
   Genes: WP_057873152.1 or WP_083485617.1

62. Glycerol-3-phosphate acyltransferase (C18:1), EC 2.3.1.15
   Glycerol 3-phosphate + Cis-octadec-11-enoyl-[acyl-carrier protein] (n-C18:1) → 1-octadec-11-enoyl-sn-glycerol 3-phosphate + Acyl carrier protein  (cytosol)
   Genes: WP_057873152.1 or WP_083485617.1

63. Glycerol-3-phosphate dehydrogenase (NAD), EC 1.1.1.94
   Glycerol 3-phosphate + NAD+ ⇌ Dihydroxyacetone phosphate + H+ + NADH  (cytosol)
   Genes: WP_057873556.1

64. Glycerol 3 phosphate dehydrogenase  menaquinone 7
   Glycerol 3-phosphate + Menaquinone 7 → Dihydroxyacetone phosphate + Menaquinol 7  (cytosol)
   Genes: WP_057873453.1

65. Lysophospholipase L2 (2-acylglycerophosphoethanolamine, n-C12:0)
   2-Acyl-sn-glycero-3-phosphoethanolamine (n-C12:0) + H2O → Dodecanoate (n-C12:0) + Sn-Glycero-3-phosphoethanolamine + H+  (cytosol)

66. Glycerophosphodiester phosphodiesterase (Glycerophosphoethanolamine), EC 3.1.4.46
   Sn-Glycero-3-phosphoethanolamine + H2O → Ethanolamine + Glycerol 3-phosphate + H+  (cytosol)
   Genes: WP_057873361.1

67. Lysophospholipase L2 (2-acylglycerophosphoethanolamine, n-C14:0)
   2-Acyl-sn-glycero-3-phosphoethanolamine (n-C14:0) + H2O → Sn-Glycero-3-phosphoethanolamine + H+ + Tetradecanoate (n-C14:0)  (cytosol)

68. Lysophospholipase L2 (2-acylglycerophosphoethanolamine, n-C16:1)
   2-Acyl-sn-glycero-3-phosphoethanolamine (n-C16:1) + H2O → Sn-Glycero-3-phosphoethanolamine + H+ + Hexadecenoate (n-C16:1)  (cytosol)

69. Lysophospholipase L2 (2-acylglycerophosphoethanolamine, n-C18:0), EC 3.1.1.5
   2-Acyl-sn-glycero-3-phosphoethanolamine (n-C18:0) + H2O → Sn-Glycero-3-phosphoethanolamine + H+ + Octadecanoate (n-C18:0)  (cytosol)

70. Lysophospholipase L2 (2-acylglycerophosphoethanolamine, n-C18:1)
   2-Acyl-sn-glycero-3-phosphoethanolamine (n-C18:1) + H2O → Sn-Glycero-3-phosphoethanolamine + H+ + Octadecenoate (n-C18:1)  (cytosol)

71. Lysophospholipase L2 (2-acylglycerophosphoglycerol, n-C12:0)
   2-Acyl-sn-glycero-3-phosphoglycerol (n-C12:0) + H2O → Dodecanoate (n-C12:0) + Glycerophosphoglycerol + H+  (cytosol)

72. Glycerophosphodiester phosphodiesterase (Glycerophosphoglycerol), EC 3.1.4.46
   Glycerophosphoglycerol + H2O → Glycerol + Glycerol 3-phosphate + H+  (cytosol)
   Genes: WP_057873361.1

73. Lysophospholipase L2 (2-acylglycerophosphoglycerol, n-C14:0)
   2-Acyl-sn-glycero-3-phosphoglycerol (n-C14:0) + H2O → Glycerophosphoglycerol + H+ + Tetradecanoate (n-C14:0)  (cytosol)

74. Lysophospholipase L2 (2-acylglycerophosphoglycerol, n-C16:0)
   2-Acyl-sn-glycero-3-phosphoglycerol (n-C16:0) + H2O → Glycerophosphoglycerol + H+ + Hexadecanoate (n-C16:0)  (cytosol)

75. Lysophospholipase L2 (2-acylglycerophosphoglycerol, n-C18:0)
   2-Acyl-sn-glycero-3-phosphoglycerol (n-C18:0) + H2O → Glycerophosphoglycerol + H+ + Octadecanoate (n-C18:0)  (cytosol)

76. Lysophospholipase L2 (2-acylglycerophosphoglycerol, n-C18:1)
   2-Acyl-sn-glycero-3-phosphoglycerol (n-C18:1) + H2O → Glycerophosphoglycerol + H+ + Octadecenoate (n-C18:1)  (cytosol)

77. Phosphatidate phosphatase (periplasmic, n-C12:0)
   H2O + 1,2-didodecanoyl-sn-glycerol 3-phosphate → 1,2-Diacyl-sn-glycerol (didodecanoyl, n-C12:0) + Phosphate  (periplasm)

78. Phosphatidate phosphatase (periplasmic, n-C14:0)
   H2O + 1,2-ditetradecanoyl-sn-glycerol 3-phosphate → 1,2-Diacyl-sn-glycerol (ditetradecanoyl, n-C14:0) + Phosphate  (periplasm)

79. Phosphatidate phosphatase (periplasmic, n-C14:1)
   H2O + 1,2-ditetradec-7-enoyl-sn-glycerol 3-phosphate → 1,2-Diacyl-sn-glycerol (ditetradec-7-enoyl, n-C14:1) + Phosphate  (periplasm)

80. Phosphatidate phosphatase (periplasmic, n-C16:0), EC 3.1.3.4
   H2O + 1,2-dihexadecanoyl-sn-glycerol 3-phosphate → 1,2-Diacyl-sn-glycerol (dihexadecanoyl, n-C16:0) + Phosphate  (periplasm)

81. Phosphatidate phosphatase (periplasmic, n-C16:1)
   H2O + 1,2-dihexadec-9-enoyl-sn-glycerol 3-phosphate → 1,2-Diacyl-sn-glycerol (dihexadec-9-enoyl, n-C16:1) + Phosphate  (periplasm)

82. Phosphatidate phosphatase (periplasmic, n-C18:0)
   H2O + 1,2-dioctadecanoyl-sn-glycerol 3-phosphate → 1,2-Diacyl-sn-glycerol (dioctadecanoyl, n-C18:0) + Phosphate  (periplasm)

83. Phosphatidate phosphatase (periplasmic, n-C18:1)
   H2O + 1,2-dioctadec-11-enoyl-sn-glycerol 3-phosphate → 1,2-Diacyl-sn-glycerol (dioctadec-11-enoyl, n-C18:1) + Phosphate  (periplasm)

84. Phosphatidylglycerol phosphate phosphatase (periplasm, n-C14:0), EC 3.1.3.27
   H2O + Phosphatidylglycerophosphate (didodecanoyl, n-C12:0) → Phosphatidylglycerol (didodecanoyl, n-C12:0) + Phosphate  (periplasm)

85. Phospholipase A1 (phosphatidylglycerol, n-C12:0) (periplasm)
   H2O + Phosphatidylglycerol (didodecanoyl, n-C12:0) → 2-Acyl-sn-glycero-3-phosphoglycerol (n-C12:0) + Dodecanoate (n-C12:0) + H+  (periplasm)

86. Phosphatidylglycerol phosphate phosphatase (periplasm, n-C14:0)
   H2O + Phosphatidylglycerophosphate (ditetradecanoyl, n-C14:0) → Phosphatidylglycerol (ditetradecanoyl, n-C14:0) + Phosphate  (periplasm)

87. Phospholipase A1 (phosphatidylglycerol, n-C14:0) (periplasm)
   H2O + Phosphatidylglycerol (ditetradecanoyl, n-C14:0) → 2-Acyl-sn-glycero-3-phosphoglycerol (n-C14:0) + H+ + Tetradecanoate (n-C14:0)  (periplasm)

88. Phosphatidylglycerol phosphate phosphatase (periplasm, n-C16:0), EC 3.1.3.27
   H2O + Phosphatidylglycerophosphate (dihexadecanoyl, n-C16:0) → Phosphatidylglycerol (dihexadecanoyl, n-C16:0) + Phosphate  (periplasm)

89. Phospholipase A1 (phosphatidylglycerol, n-C16:0) (periplasm)
   H2O + Phosphatidylglycerol (dihexadecanoyl, n-C16:0) → 2-Acyl-sn-glycero-3-phosphoglycerol (n-C16:0) + H+ + Hexadecanoate (n-C16:0)  (periplasm)

90. Phosphatidylglycerol phosphate phosphatase (periplasm, n-C18:0), EC 3.1.3.27
   H2O + Phosphatidylglycerophosphate (dioctadecanoyl, n-C18:0) → Phosphatidylglycerol (dioctadecanoyl, n-C18:0) + Phosphate  (periplasm)

91. Phospholipase A1 (phosphatidylglycerol, n-C18:0) (periplasm)
   H2O + Phosphatidylglycerol (dioctadecanoyl, n-C18:0) → 2-Acyl-sn-glycero-3-phosphoglycerol (n-C18:0) + H+ + Octadecanoate (n-C18:0)  (periplasm)

92. Phosphatidylglycerol phosphate phosphatase (periplasm, n-C18:1), EC 3.1.3.27
   H2O + Phosphatidylglycerophosphate (dioctadec-11-enoyl, n-C18:1) → Phosphatidylglycerol (dioctadec-11-enoyl, n-C18:1) + Phosphate  (periplasm)

93. Phospholipase A1 (phosphatidylglycerol, n-C18:1) (periplasm)
   H2O + Phosphatidylglycerol (dioctadec-11-enoyl, n-C18:1) → 2-Acyl-sn-glycero-3-phosphoglycerol (n-C18:1) + H+ + Octadecenoate (n-C18:1)  (periplasm)

94. Phospholipase A1 (phosphatidate, n-C16:1) (periplasm)
   H2O + 1,2-dihexadec-9-enoyl-sn-glycerol 3-phosphate → 2-hexadec-9-enoyl-sn-glycerol 3-phosphate + Hexadecenoate (n-C16:1)  (periplasm)

95. Phospholipase A1 (phosphatidylethanolamine, n-C12:0) (periplasm)
   H2O + Phosphatidylethanolamine (didodecanoyl, n-C12:0) → 2-Acyl-sn-glycero-3-phosphoethanolamine (n-C12:0) + Dodecanoate (n-C12:0) + H+  (periplasm)

96. Phospholipase A1 (phosphatidylethanolamine, n-C14:0) (periplasm)
   H2O + Phosphatidylethanolamine (ditetradecanoyl, n-C14:0) → 2-Acyl-sn-glycero-3-phosphoethanolamine (n-C14:0) + H+ + Tetradecanoate (n-C14:0)  (periplasm)

97. Phospholipase A1 (phosphatidylethanolamine, n-C14:1) (periplasm)
   H2O + Phosphatidylethanolamine (ditetradec-7-enoyl, n-C14:1) → 2-Acyl-sn-glycero-3-phosphoethanolamine (n-C14:1) + H+ + Tetradecenoate (n-C14:1)  (periplasm)

98. Phospholipase A1 (phosphatidylethanolamine, n-C16:0) (periplasm), EC 3.1.1.32
   H2O + Phosphatidylethanolamine (dihexadecanoyl, n-C16:0) → 2-Acyl-sn-glycero-3-phosphoethanolamine (n-C16:0) + H+ + Hexadecanoate (n-C16:0)  (periplasm)

99. Phospholipase A1 (phosphatidylethanolamine, n-C16:1) (periplasm)
   H2O + Phosphatidylethanolamine (dihexadec-9enoyl, n-C16:1) → 2-Acyl-sn-glycero-3-phosphoethanolamine (n-C16:1) + H+ + Hexadecenoate (n-C16:1)  (periplasm)

100. Phospholipase A1 (phosphatidylethanolamine, n-C18:0) (periplasm), EC 3.1.1.32
   H2O + Phosphatidylethanolamine (dioctadecanoyl, n-C18:0) → 2-Acyl-sn-glycero-3-phosphoethanolamine (n-C18:0) + H+ + Octadecanoate (n-C18:0)  (periplasm)

101. Phospholipase A1 (phosphatidylethanolamine, n-C18:1) (periplasm)
   H2O + Phosphatidylethanolamine (dioctadec-11-enoyl, n-C18:1) → 2-Acyl-sn-glycero-3-phosphoethanolamine (n-C18:1) + H+ + Octadecenoate (n-C18:1)  (periplasm)

Subsystem: Glycerophospholipid metabolism